UDP-alpha-D-xylose biosynthesis in Aequorivita antarctica

Class: Nucleotide-sugar biosynthesis. Proteins placed by automatic annotation (unreviewed entries).

Other members. Genes: ESU54_00925 (A0A5C6Z3Y4)
